MapMan bin: Cell cycle organisation > DNA replication > elongation > DNA-tracking platform > PCNA sliding clamp loader complex > component RFC3
Species: Oryza alta
Database: MapMan bin assignment (PLAZA 5.0)
Identifier: 13.2.3.4.2.3
Parent bin: Cell cycle organisation > DNA replication > elongation > DNA-tracking platform > PCNA sliding clamp loader complex

Genes assigned to this bin (1):
- GWHGAZTO076950
